Organism: Clarias gariepinus. Proteins placed by automatic annotation (unreviewed entries).

Member: carnitine O-palmitoyltransferase (EC 2.3.1.21). Genes: cpt1 (A0A2K9YCJ2), LOC100329197 (A0A2K9YCM2)
  (R)-carnitine + hexadecanoyl-CoA = O-hexadecanoyl-(R)-carnitine + CoA [RHEA:12661]

Pathway: fatty acid beta-oxidation (lipid metabolism) in Clarias gariepinus.
